Organism: Nonlabens tegetincola. Proteins placed by automatic annotation (unreviewed entries).

Sub-pathway: UMP from uridine
Step 1 of 1: uridine/cytidine kinase (EC 2.7.1.48). Genes: JCM19294_797 (A0A090Q4Z4)
  uridine + ATP = UMP + ADP + H(+) [RHEA:16825]
  cytidine + ATP = CMP + ADP + H(+) [RHEA:24674]

Pathway: UMP biosynthesis via salvage pathway (pyrimidine metabolism) in Nonlabens tegetincola.
